Pathway: Glycosaminoglycan degradation - Erigeron canadensis (horseweed)
KEGG pathway ecad00531
Organism: Erigeron canadensis (horseweed) (Eukaryotes > Plants > Eudicots > Daisy family)
Derived from the reference map by orthology, which does not show that the pathway is active here.
Class: Metabolism > Glycan biosynthesis and metabolism

## Keratan sulfate degradation (module M00079, partly present)
1. Keratan sulfate => (Gal)2 (GlcNAc)2 (S)3. Reaction R07805. No gene is listed for this step.
2. (Gal)2 (GlcNAc)2 (S)3 => (Gal)2 (GlcNAc)2 (S)2. Reaction R07806. No gene is listed for this step.
3. (Gal)2 (GlcNAc)2 (S)2 => (Gal)1 (GlcNAc)2 (S)2. G01977 + H2O <=> G13073 + D-Galactose (R07807, EC 3.2.1.23). Catalysed by beta-galactosidase: 122589094.
4. (Gal)1 (GlcNAc)2 (S)2 => (Gal)1 (GlcNAc)2 (S)1. Reaction R07808. No gene is listed for this step.
5. (Gal)1 (GlcNAc)2 (S)1 => (Gal)1 (GlcNAc)1 (S)1. G13074 + H2O <=> G01391 + N-Acetyl-D-glucosamine (R07809, EC 3.2.1.52). Catalysed by hexosaminidase: 122588697, 122595911, 122603013.
- Alternative to steps 4-5: (Gal)1 (GlcNAc)2 (S)2 => (Gal)1 (GlcNAc)1 (S)1. G13073 + H2O <=> G01391 + N-Acetyl-D-glucosamine 6-sulfate (R07810, EC 3.2.1.52). Catalysed by hexosaminidase: 122588697, 122595911, 122603013.

## Further reactions
- Heparan sulfate <=> (GlcA)2 (GlcN)1 (GlcNAc)1 (LIdoA)1 (S)4. Heparan sulfate + H2O <=> Heparan sulfate + G13034 (R07811, EC 3.2.1.166). Catalysed by heparanase: 122584969, 122588862, 122593794, 122596194, 122602000, 122606856.
- (GlcA)2 (GlcNAc)2 (S)2 => (GlcA)2 (GlcNAc)1 (S)2. G13038 + H2O <=> G13039 + N-Acetyl-D-glucosamine (R07816, EC 3.2.1.50). Catalysed by alpha-N-acetylglucosaminidase: 122588831, 122595547.
